One subsystem of EMBL GEMs Idiomarina indica CGMCC 1 10824, a genome-scale metabolic model of Idiomarina indica CGMCC 1 10824: 12 reactions and 17 genes.
The model file names no subsystems; reactions are grouped by the subsystem or pathway that their identifiers have in BiGG, VMH, KEGG or MetaCyc, so a group may be only a fragment of its pathway.

1. Alanyl aminopeptidase (cys-gly), EC 3.4.13.18
   Cys-Gly + H2O -> L-Cysteine + Glycine  (cytosol)
   Genes: WP_092590746.1 or WP_092591604.1 or WP_092591913.1 or WP_092593624.1 or WP_092593650.1

2. Cysteine Desulfhydrase, EC 4.4.1.8
   L-Cysteine + H2O -> Hydrogen sulfide + Ammonium + Pyruvate  (cytosol)
   Genes: WP_092590899.1

3. Cysteine synthase, EC 2.5.1.65
   O-Acetyl-L-serine + Hydrogen sulfide -> Acetate + L-Cysteine + H+  (cytosol)
   Genes: WP_092593058.1

4. Cysteine desulfurase
   L-Cysteine -> L-Alanine + Sulfur  (cytosol)
   Genes: WP_092591913.1

5. Sulfate adenyltransferase, EC 2.7.7.4
   ATP + GTP + H2O + Sulfate -> Adenosine 5'-phosphosulfate + GDP + Phosphate + Diphosphate  (cytosol)
   Genes: WP_092592878.1

6. Adenylyl-sulfate kinase, EC 2.7.1.25
   Adenosine 5'-phosphosulfate + ATP -> ADP + H+ + 3'-Phosphoadenylyl sulfate  (cytosol)
   Genes: WP_092591983.1

7. Phosphoadenylyl-sulfate reductase (thioredoxin), EC 1.8.4.8
   3'-Phosphoadenylyl sulfate + Reduced thioredoxin -> 2 H+ + Adenosine 3',5'-bisphosphate + Sulfite + Oxidized thioredoxin  (cytosol)
   Genes: WP_092593511.1

8. 3',5'-bisphosphate nucleotidase, EC 3.1.3.7
   H2O + Adenosine 3',5'-bisphosphate -> AMP + Phosphate  (cytosol)
   Genes: WP_092593023.1

9. Sulfite reductase  NADPH2, EC 1.8.1.2
   5 H+ + 3 Nicotinamide adenine dinucleotide phosphate - reduced + Sulfite -> 3 H2O + Hydrogen sulfide + 3 Nicotinamide adenine dinucleotide phosphate  (cytosol)
   Genes: WP_092592404.1

10. Phosphoadenylyl-sulfate reductase (glutaredoxin), EC 1.8.4.8
   Glutaredoxin (reduced) + 3'-Phosphoadenylyl sulfate -> Glutaredoxin (oxidized) + 2 H+ + Adenosine 3',5'-bisphosphate + Sulfite  (cytosol)
   Genes: WP_092590558.1 or WP_092592641.1

11. Serine O-acetyltransferase, EC 2.3.1.30
   Acetyl-CoA + L-Serine <-> O-Acetyl-L-serine + Coenzyme A  (cytosol)
   Genes: WP_092591390.1 or WP_092592232.1

12. O-acetyl-L-serine sulfhydrylase, EC 2.5.1.47
   O-Acetyl-L-serine + Thiosulfate -> Acetate + S-Sulfo-L-cysteine  (cytosol)
   Genes: WP_092592354.1

Subsystem: Cysteine Metabolism